AMP biosynthesis via de novo pathway in Acetobacterium bakii

Class: Purine metabolism. Proteins placed by automatic annotation (unreviewed entries).

Sub-pathway: AMP from IMP
Step 1 of 2: adenylosuccinate synthase (EC 6.3.4.4). Genes: purA (AKG39_02980, A0A0L6U4B4)
  IMP + L-aspartate + GTP = N(6)-(1,2-dicarboxyethyl)-AMP + GDP + phosphate + 2 H(+) [RHEA:15753]
Step 2 of 2: adenylosuccinate lyase (EC 4.3.2.2). Genes: AKG39_10770 (A0A0L6U000)
  N(6)-(1,2-dicarboxyethyl)-AMP = fumarate + AMP [RHEA:16853]
  (2S)-2-[5-amino-1-(5-phospho-beta-D-ribosyl)imidazole-4-carboxamido]succinate = 5-amino-1-(5-phospho-beta-D-ribosyl)imidazole-4-carboxamide + fumarate [RHEA:23920]
